A KEGG organism pathway
Organism: Bacillus sp. Y1 (Prokaryotes > Bacteria > Bacilli > Bacillus)
Projected from a reference pathway through KEGG orthologs, so not all of it need apply to this organism.

Reaction sequence 1
1. Acetyl-CoA + Oxaloacetate <=> Citrate. Citrate + CoA <=> Acetyl-CoA + H2O + Oxaloacetate (R00351, EC 2.3.3.5). Catalysed by 2-methylcitrate synthase: DOE78_18455.
2. Citrate <=> cis-Aconitate. Citrate <=> cis-Aconitate + H2O (R01325, EC 4.2.1.3). Catalysed by aconitate hydratase A / 2-methylisocitrate dehydratase: acnA (DOE78_13455).
3. cis-Aconitate <=> Isocitrate. Isocitrate <=> cis-Aconitate + H2O (R01900, EC 4.2.1.3). Catalysed by aconitate hydratase A / 2-methylisocitrate dehydratase: acnA.
4. Isocitrate => Glyoxylate. Isocitrate <=> Succinate + Glyoxylate (R00479, EC 4.1.3.1). Catalysed by isocitrate/methylisocitrate lyase: DOE78_01950.
5. Acetyl-CoA + Glyoxylate <=> (S)-Malate. (S)-Malate + CoA <=> Acetyl-CoA + H2O + Glyoxylate (R00472, EC 2.3.3.9). Catalysed by malate synthase: DOE78_20710.
6. (S)-Malate <=> Oxaloacetate. (S)-Malate + NAD+ <=> Oxaloacetate + NADH + H+ (R00342, EC 1.1.1.37). Catalysed by malate dehydrogenase: mdh (DOE78_18445).

Reaction sequence 2
1. Propanoyl-CoA => (S)-Methylmalonyl-CoA. ATP + Propanoyl-CoA + HCO3- <=> ADP + Orthophosphate + (S)-Methylmalonyl-CoA (R01859, EC 6.4.1.3). Catalysed by propionyl-CoA carboxylase beta subunit: DOE78_16710.
2. (S)-Methylmalonyl-CoA => (R)-Methylmalonyl-CoA. (R)-Methylmalonyl-CoA <=> (S)-Methylmalonyl-CoA (R02765, EC 5.1.99.1). Catalysed by methylmalonyl-CoA/ethylmalonyl-CoA epimerase: mce (DOE78_16715).
3. (R)-Methylmalonyl-CoA <=> Succinyl-CoA (R00833, EC 5.4.99.2). Catalysed by methylmalonyl-CoA mutase: DOE78_16740, DOE78_16745.

Further reactions
* Acetyl-CoA => Acetoacetyl-CoA. 2 Acetyl-CoA <=> CoA + Acetoacetyl-CoA (R00238, EC 2.3.1.9). Catalysed by acetyl-CoA C-acetyltransferase: DOE78_23875.
* (2S)-Ethylmalonyl-CoA <=> (2R)-Ethylmalonyl-CoA (R09979, EC 5.1.99.1). Catalysed by methylmalonyl-CoA/ethylmalonyl-CoA epimerase: mce.
* Hydrogen peroxide => Oxygen. 2 Hydrogen peroxide <=> Oxygen + 2 H2O (R00009, EC 1.11.1.6). Catalysed by catalase: DOE78_20590.
* Glyoxylate + L-Glutamate => 2-Oxoglutarate + Glycine. Glycine + 2-Oxoglutarate <=> Glyoxylate + L-Glutamate (R00372, EC 2.6.1.-). Catalysed by 2-aminoadipate transaminase: DOE78_01605.
* Glyoxylate => Glycine. L-Alanine + Glyoxylate <=> Pyruvate + Glycine (R00369, EC 2.6.1.-). Catalysed by 2-aminoadipate transaminase: DOE78_01605.
* Glycine => L-Serine. 5,10-Methylenetetrahydrofolate + Glycine + H2O <=> Tetrahydrofolate + L-Serine (R00945, EC 2.1.2.1). Catalysed by glycine hydroxymethyltransferase: DOE78_23740.
* Hydroxypyruvate => D-Glycerate. D-Glycerate + NAD+ <=> Hydroxypyruvate + NADH + H+ (R01388, EC 1.1.1.26). Catalysed by glyoxylate reductase: DOE78_21460.
* Glycine => Ammonia. Glycine + Tetrahydrofolate + NAD+ <=> 5,10-Methylenetetrahydrofolate + Ammonia + CO2 + NADH + H+ (R01221, EC 1.4.1.27). Catalysed by glycine cleavage system P protein (glycine dehydrogenase) subunit 1: DOE78_17015; glycine cleavage system P protein (glycine dehydrogenase) subunit 2: DOE78_17010; dihydrolipoyl dehydrogenase: lpdA (DOE78_07350), lpdA (DOE78_09075), lpdA (DOE78_16765), lpdA (DOE78_19980); glycine cleavage system T protein (aminomethyltransferase): gcvT (DOE78_17020); glycine cleavage system H protein: gcvH (DOE78_21190).
* Glycolate <=> Glyoxylate. Glycolate + NAD+ <=> Glyoxylate + NADH + H+ (R00717, EC 1.1.1.26). Catalysed by glyoxylate reductase: DOE78_21460.
* L-Glutamate => L-Glutamine. ATP + L-Glutamate + Ammonia <=> ADP + Orthophosphate + L-Glutamine (R00253, EC 6.3.1.2). Catalysed by glutamine synthetase: glnA (DOE78_08660), glnA (DOE78_11065).
* D-Glycerate => 2-Phospho-D-glycerate. D-Glycerate + ATP <=> 2-Phospho-D-glycerate + ADP (R08572, EC 2.7.1.165). Catalysed by glycerate 2-kinase: DOE78_03705.
* Acetate => Acetyl-CoA. ATP + Acetate + CoA <=> AMP + Diphosphate + Acetyl-CoA (R00235, EC 6.2.1.1). Catalysed by acetyl-CoA synthetase: DOE78_18645, DOE78_19170.
* 4-Hydroxy-2-oxoglutarate <=> Pyruvate + Glyoxylate (R00470, EC 4.1.3.42). Catalysed by 2-dehydro-3-deoxyphosphogluconate aldolase / (4S)-4-hydroxy-2-oxoglutarate aldolase: DOE78_04700.
* N-Formylderivatives => Formate. 10-Formyltetrahydrofolate + H2O <=> Formate + Tetrahydrofolate (R00944, EC 3.5.1.10). Catalysed by formyltetrahydrofolate deformylase: purU (DOE78_14915).
* meso-Tartaric acid <=> 2-Hydroxy-3-oxosuccinate. meso-Tartaric acid + NAD+ <=> 2-Hydroxy-3-oxosuccinate + NADH + H+ (R02545, EC 1.1.1.93). Catalysed by tartrate dehydrogenase/decarboxylase / D-malate dehydrogenase: DOE78_14055.
* (R,R)-Tartaric acid <=> 2-Hydroxy-3-oxosuccinate. (R,R)-Tartaric acid + NAD+ <=> 2-Hydroxy-3-oxosuccinate + NADH + H+ (R06180, EC 1.1.1.93). Catalysed by tartrate dehydrogenase/decarboxylase / D-malate dehydrogenase: DOE78_14055.

This pathway is Glyoxylate and dicarboxylate metabolism - Bacillus sp. Y1.
KEGG pathway bacq00630
Class: Metabolism > Carbohydrate metabolism

Modules complete in this genome
* Glyoxylate cycle (M00012)
* Glycine cleavage system (M00621)
